Organism: Humulus lupulus
Source: HopCyc enzyme list, placed on PMN pathways by enzyme name (computationally predicted pathway/genome database)

Reaction steps:
1. 2 catechol + dioxygen => 2 H2O + 2 1,2-benzoquinone (EC 1.10.3.1)
   enzyme: catechol oxidase, encoded by 000800F.G63, 004003F.G13, 006965F.G8, 002741F.G8, 005435F.G5, 000433F.G7, 004003F.G14, 003254F.G14, 009437F.G1, 000433F.G13, 005535F.G4, 009437F.G2, 002460F.G6, 000238F.G37, 006475F.G6, 000241F.G51, 005802F.G9, 006965F.G4, 001375F.G48, 003454F.G18, 000502F.G2

Genes (21): 000800F.G63, 004003F.G13, 006965F.G8, 002741F.G8, 005435F.G5, 000433F.G7, 004003F.G14, 003254F.G14, 009437F.G1, 000433F.G13, 005535F.G4, 009437F.G2, 002460F.G6, 000238F.G37, 006475F.G6, 000241F.G51, 005802F.G9, 006965F.G4, 001375F.G48, 003454F.G18, 000502F.G2

This is the pathway o-diquinones biosynthesis

Identifier: PWY-6752
Synonyms: biosynthesis of o-diquinones; fruit browning
Pathway class: Aromatic Compound Biosynthesis
Expected taxonomic range: Embryophyta
Expected taxonomic range: Embryophyta
References: PMID 20039636, 7948897, 15826049, 7678763, 8098228

Summary (from the reference record of this pathway):
One of the reasons for fruit browning is the catalytic oxidation of phenolic substrates by polyphenoloxidase (PPO). Polyphenol oxidases catalyze two distinct reactions: the hydroxylation of monophenols to o-diphenols (EC 1.14.18.1), and the dehydrogenation of o-dihydroxyphenols to o-quinones (EC 1.10.3.1). The products of the latter reaction are strong electrophiles that autoxidize, forming melanin, and are also capable of covalently modifying and crosslinking a variety of cellular nucleophiles. The formation of quinone adducts, usually brown or black, is the primary effect of PPO on fruit browning [PMID 7678763]. Some PPO endogenous substrates that have been identified in the pericarp tissues include flavan-3-ols and their dimers in lychee and longan, proanthocyanidins, (+)-catechin, and phlorizin in apple, dopamine in banana, and (-)-epicatechin and proanthocyanidin A2 in rambutan [PMID 20722899]. This pathway shows the biosynthesis of a typical o-diquinone, 1,2-benzoquinone, by the action of catechol oxidases in potato tubers [PMID 7678763] and fruits of tomato plants [PMID 8098228]. In tomato the PPOs belong to a gene family of seven members. They fall into three structural classes and all are located on chromosome 8. The PPOs encode copper-binding sites typical of bacterial and fungal PPOs [PMID 8098228]. Understanding this pathway is crucial to finding ways of delaying or preventing browning, as pericarp browning of fruits has serious commercial implications for storage and transport
